Organism: Caenispirillum salinarum AK4. Proteins placed by automatic annotation (unreviewed entries).

Sub-pathway: 7,8-diaminononanoate from 8-amino-7-oxononanoate (SAM route)
Step 1 of 1: adenosylmethionine--8-amino-7-oxononanoate transaminase (EC 2.6.1.62). Genes: bioA (C882_4224, K9H016)
  (8S)-8-amino-7-oxononanoate + S-adenosyl-L-methionine = S-adenosyl-4-methylsulfanyl-2-oxobutanoate + (7R,8S)-7,8-diammoniononanoate [RHEA:16861]

Sub-pathway: biotin from 7,8-diaminononanoate
Step 1 of 2: dethiobiotin synthase (EC 6.3.3.3). Genes: bioD (C882_4225, K9HKI6)
  (7R,8S)-7,8-diammoniononanoate + CO2 + ATP = (4R,5S)-dethiobiotin + ADP + phosphate + 3 H(+) [RHEA:15805]
  (7R,8S)-8-amino-7-(carboxyamino)nonanoate + ATP = (4R,5S)-dethiobiotin + ADP + phosphate + H(+) [RHEA:63684]
Step 2 of 2: biotin synthase (EC 2.8.1.6). Genes: bioB (C882_4223, K9HR22)
  (4R,5S)-dethiobiotin + (sulfur carrier)-SH + 2 reduced [2Fe-2S]-[ferredoxin] + 2 S-adenosyl-L-methionine = (sulfur carrier)-H + biotin + 2 5'-deoxyadenosine + 2 L-methionine + 2 oxidized [2Fe-2S]-[ferredoxin] [RHEA:22060]

Not placed at a step:
Member: 8-amino-7-oxononanoate synthase (EC 2.3.1.47). Genes: C882_4228 (K9HR30)
  6-carboxyhexanoyl-[ACP] + L-alanine + H(+) = (8S)-8-amino-7-oxononanoate + holo-[ACP] + CO2 [RHEA:42288]

Pathway: biotin biosynthesis (cofactor biosynthesis) in Caenispirillum salinarum AK4.
